Organism: Gossypium anomalum. Proteins placed by automatic annotation (unreviewed entries).

Member: molybdopterin synthase sulfurtransferase (EC 2.8.1.11); molybdopterin-synthase adenylyltransferase (EC 2.7.7.80). Genes: MOCS3 (CXB51_010341, A0A8J5Z0C5)
  [molybdopterin-synthase sulfur-carrier protein]-C-terminal Gly-Gly-AMP + S-sulfanyl-L-cysteinyl-[cysteine desulfurase] + AH2 = [molybdopterin-synthase sulfur-carrier protein]-C-terminal-Gly-aminoethanethioate + L-cysteinyl-[cysteine desulfurase] + A + AMP + 2 H(+) [RHEA:48612]
  [molybdopterin-synthase sulfur-carrier protein]-C-terminal Gly-Gly + ATP + H(+) = [molybdopterin-synthase sulfur-carrier protein]-C-terminal Gly-Gly-AMP + diphosphate [RHEA:43616]
Member: tRNA carboxymethyluridine synthase (EC 2.3.1.311). Genes: CXB51_018606 (A0A8J5Z3M5), CXB51_030839 (A0A8J6CNQ1)
  uridine(34) in tRNA + acetyl-CoA + S-adenosyl-L-methionine + H2O = 5-(carboxymethyl)uridine(34) in tRNA + 5'-deoxyadenosine + L-methionine + CoA + 2 H(+) [RHEA:61020]
Other members. Genes: CXB51_027879 (A0A8J5XZK7), CXB51_031524 (A0A8J5Y8I7), CXB51_024732 (A0A8J5YA38), CXB51_031440 (A0A8J5YBF0), CXB51_015920 (A0A8J5Z2U2), NCS6 (CXB51_012145, A0A8J6D5H3)

Pathway: 5-methoxycarbonylmethyl-2-thiouridine-tRNA biosynthesis (trna modification) in Gossypium anomalum.
